MetaCyc:stachyose degradation in Adiantum capillus-veneris
Subsystem of Model Exported from COBRA Toolbox (emilpaulitz/PCM), a genome-scale metabolic model of Adiantum capillus-veneris. It holds 4 reactions and 6 genes.

- UDP-Glucose ⇌ UDP-alpha-D-galactose in the chloroplast. UDPG epimerase (EC 5.1.3.2), no gene assigned.
- UDP-Glucose + alpha-D-Galactose 1-phosphate ⇌ UDP-alpha-D-galactose + 2 H+, proton + Glucose 1-phosphate in the chloroplast. UDP-glucose:alpha-D-galactose-1-phosphate uridylyltransferase (EC 2.7.7.12), no gene assigned. Evidence and GPR from Uniprot or BRENDA
- Uridine triphosphate + alpha-D-Galactose 1-phosphate ⇌ Diphosphate, Pyrophosphate + UDP-alpha-D-galactose + H+, proton in the chloroplast. UTP:alpha-D-galactose-1-phosphate uridylyltransferase (EC 2.7.7.10, 2.7.7.64), encoded by Potri.002G077400 or Potri.005G183200 or Potri.019G034400 or Potri.006G233200. Evidence and GPR from Uniprot or BRENDA
- Adenosine 5-triphosphate + H+, proton + alpha-D-Galactose ⇌ Adenosine 5-diphosphate + alpha-D-Galactose 1-phosphate in the chloroplast. ATP:alpha-D-galactose 1-phosphotransferase (EC 2.7.1.6), encoded by Potri.008G102800 or Potri.010G148100. Evidence and GPR from Uniprot or BRENDA